MapMan bin: Protein modification > phosphorylation > CMGC protein kinase superfamily > CDK protein kinase families > protein kinase (CDKC)
Species: Utricularia gibba
Database: MapMan bin assignment (PLAZA 5.0)
Identifier: 18.4.3.1.3
Parent bin: Protein modification > phosphorylation > CMGC protein kinase superfamily > CDK protein kinase families

Genes assigned to this bin (1):
- unitig_22.g6175
